Receptor: erbb2+erbb4b
Organism: Danio rerio

Ligands in cell-cell communication lists:
1. btc: listed by CellChatDB; EGF signalling; secreted signaling; KEGG: mmu04012
2. hbegfa: listed by CellChatDB; EGF signalling; secreted signaling; KEGG: mmu04012
3. hbegfb: listed by CellChatDB; EGF signalling; secreted signaling; KEGG: mmu04012
4. nrg1: listed by CellChatDB; NRG signalling; secreted signaling; KEGG: mmu04012
5. nrg2a: listed by CellChatDB; NRG signalling; secreted signaling; KEGG: mmu04012
6. nrg2b: listed by CellChatDB; NRG signalling; secreted signaling; KEGG: mmu04012
7. nrg3b: listed by CellChatDB; NRG signalling; secreted signaling; KEGG: mmu04012